Pathway: Styrene degradation - Nocardia gipuzkoensis
KEGG pathway ngp00643
Organism: Nocardia gipuzkoensis (Prokaryotes > Bacteria > Actinomycetota > Nocardia)
Genes are placed on KEGG's reference pathway by orthology. The organism may not use every step.
Only part of this genome's gene assignments is listed here.
Class: Metabolism > Xenobiotics biodegradation and metabolism

## Reactions
  Homogentisate => 4-Maleylacetoacetate. Homogentisate + Oxygen <=> 4-Maleylacetoacetate (R02519, EC 1.13.11.5). Catalysed by homogentisate 1,2-dioxygenase: LTT66_09680.
  4-Fumarylacetoacetate => Fumarate + Acetoacetate. Acetoacetate + Fumarate <=> 4-Fumarylacetoacetate + H2O (R01364, EC 3.7.1.2). Catalysed by fumarylacetoacetase: fahA (LTT66_09685).
  Acrylamide => Acrylic acid. Acrylic acid + Ammonia <=> Acrylamide + H2O (R05551, EC 3.5.1.4). Catalysed by amidase: LTT66_00160, LTT66_03930, LTT66_05570, LTT66_14990, LTT66_31555.
  2-Hydroxy-6-oxoocta-2,4,7-trienoate => Acrylic acid + 2-Hydroxy-2,4-pentadienoate. 2-Hydroxy-6-oxoocta-2,4,7-trienoate + H2O <=> 2-Hydroxy-2,4-pentadienoate + Acrylic acid (R05362, EC 3.7.1.9). Catalysed by 2-hydroxymuconate-semialdehyde hydrolase: LTT66_32650.
  2-Phenylacetamide => Phenylacetic acid. 2-Phenylacetamide + H2O <=> Phenylacetic acid + Ammonia (R02540, EC 3.5.1.4). Catalysed by amidase: LTT66_00160, LTT66_03930, LTT66_05570, LTT66_14990, LTT66_31555.
